# Cytoskeleton organisation > nuclear dynamics > nuclear movement

Organism: Calamus simplicifolius
Source: MapMan bin assignment (PLAZA 5.0)

Cytoskeleton organisation > nuclear dynamics > nuclear movement > SUN-WIP cytoskeleton-nucleoskeleton-linker complex (62):
CALSI_Maker00000035, CALSI_Maker00000061, CALSI_Maker00002549, CALSI_Maker00003966, CALSI_Maker00003997, CALSI_Maker00004331, CALSI_Maker00004667, CALSI_Maker00004833, CALSI_Maker00005347, CALSI_Maker00014146, CALSI_Maker00015681, CALSI_Maker00015955, CALSI_Maker00016751, CALSI_Maker00016990, CALSI_Maker00017384, CALSI_Maker00017390, CALSI_Maker00017714, CALSI_Maker00017932, CALSI_Maker00017934, CALSI_Maker00017937, CALSI_Maker00018902, CALSI_Maker00019469, CALSI_Maker00019470, CALSI_Maker00019473, CALSI_Maker00019602,
CALSI_Maker00020961, CALSI_Maker00022669, CALSI_Maker00022674, CALSI_Maker00024293, CALSI_Maker00025459, CALSI_Maker00025491, CALSI_Maker00025499, CALSI_Maker00025530, CALSI_Maker00026730, CALSI_Maker00027141, CALSI_Maker00030987, CALSI_Maker00030989, CALSI_Maker00032904, CALSI_Maker00032917, CALSI_Maker00037589, CALSI_Maker00042626, CALSI_Maker00042970, CALSI_Maker00043404, CALSI_Maker00044025, CALSI_Maker00044040, CALSI_Maker00044242, CALSI_Maker00044318, CALSI_Maker00045785, CALSI_Maker00045897, CALSI_Maker00045902,
CALSI_Maker00045911, CALSI_Maker00046126, CALSI_Maker00046934, CALSI_Maker00047321, CALSI_Maker00047330, CALSI_Maker00047801, CALSI_Maker00049397, CALSI_Maker00049589, CALSI_Maker00049600, CALSI_Maker00049612, CALSI_Maker00050144, CALSI_Maker00050405

Cytoskeleton organisation > nuclear dynamics > nuclear movement > myosin-SUN-WIP adaptor (WIT) (3):
CALSI_Maker00025156, CALSI_Maker00036198, CALSI_Maker00042087

Identifier: 20.4.2
Parent bin: Cytoskeleton organisation > nuclear dynamics
Child terms with annotated genes: Cytoskeleton organisation > nuclear dynamics > nuclear movement > SUN-WIP cytoskeleton-nucleoskeleton-linker complex (62); Cytoskeleton organisation > nuclear dynamics > nuclear movement > myosin-SUN-WIP adaptor (WIT) (3)
